Protein translocation > peroxisome > importomer translocation system > receptor export system > Pex1-Pex6 subcomplex > component Pex1
Hordeum vulgare, MapMan bin assignment (PLAZA 5.0)

Identifier: 23.4.1.5.1.1
Parent bin: Protein translocation > peroxisome > importomer translocation system > receptor export system > Pex1-Pex6 subcomplex

Genes assigned to this bin (3):
- Horvu_MOREX_5H01G460800
- Horvu_MOREX_5H01G460900
- Horvu_MOREX_7H01G355100
